# Vancomycin resistance - Brevibacillus agri
KEGG pathway bagr01502
Organism: Brevibacillus agri (Prokaryotes > Bacteria > Bacilli > Brevibacillus)
Derived from the reference map by orthology, which does not show that the pathway is active here.
Only part of this genome's gene assignments is listed here.
Class: Human Diseases > Drug resistance: antimicrobial

Vancomycin (VCM) is a glycopeptide antibiotic agent that inhibits the synthesis of peptidolgycan in the production of bacterial cell walls. It is active in most Gram-positive bacteria and acts by binding to the D-Ala-D-Ala C-terminus of pentapeptide, thus blocking the addition of subunits to the peptidoglycan backbone. The resistance to VCM was first described among enterococci in the late 1980s in Europe. Subsequently, vancomycin-resistant enteococci (VRE) have been observed in many countries. The genes encoding resistance are carried on plasmids that can tranfer themselves from cell to cell and on tranponsons that can jump from plamids to the chromosome. Up to now, at least six resistance operon types are characterized, namely VanA, VanB, VanC, VanD, VanE and VanG. The VanA and VanB operons are detected on plasmids or in the chromosome, whereas the rest are found in the chromosome. In addition, Streptomyces, which is non-pathogenic, non-glycopeptide-producing actinomycete, also shows high-level resistance to VCM. In Streptomyces, novel genes (vanK and vanJ) are characterized with no counterparts found in the resistance clusters of pathogenic bacteria. The expression of vancomycin resistance pathway is induced by the VanS-VanR two component system, and D-Ala-D-Lac or D-Ala-D-Ser dipsipeptides are formed in place of D-Ala-D-Ala dipeptide. Thus, VCM cannot bind to pentadepsipeptide[D-Lac] or pentadepsipeptide[D-Ser]. The D-Ala-D-Lac variation shows high levels of resistance to VCM, especially in VanA type, wheras the D-Ala-D-Ser variation shows low levels of resistance. The modified pepidoglycan can interact with cross-linking enzymes (PBPs), thus cell wall is successfully formed.

Genes:
* alr (BA6348_26205): alanine racemase [K01775; EC 5.1.1.1]
* BA6348_18870: D-alanine-D-alanine ligase [K01921; EC 6.3.2.4]
* BA6348_19275: UDP-N-acetylmuramoyl-tripeptide--D-alanyl-D-alanine ligase [K01929; EC 6.3.2.10]
* BA6348_12770: peptidase [K07260; EC 3.4.17.14]
* BA6348_15765: peptidase M15 [K07260; EC 3.4.17.14]
* BA6348_19175: D-alanyl-D-alanine dipeptidase [K08641; EC 3.4.13.22]
